Glycolysis in Psychroflexus torquis ATCC 700755

Genome GCF_000153485.2 (Bacteroidota); 10 of 18 orthologous groups present.

- Pgi, Glucose-6-phosphate isomerase (COG0166; EC 5.3.1.9): P700755_RS16020 (WP_015025680.1, 544 aa)
  alpha-D-glucose 6-phosphate = beta-D-fructose 6-phosphate
- PfkA, 6-phosphofructokinase, ATP- or PPi-dependent (COG0205; EC 2.7.1.11;EC 2.7.1.90): P700755_RS16005 (WP_015025677.1, 328 aa)
  beta-D-fructose 6-phosphate + ATP = beta-D-fructose 1,6-bisphosphate + ADP + H(+); beta-D-fructose 6-phosphate + diphosphate = beta-D-fructose 1,6-bisphosphate + phosphate + H(+)
- RbsK, 6-phosphofructokinase, ribokinase family (COG0524; EC 2.7.1.11): P700755_RS09505 (WP_015024453.1, 307 aa), P700755_RS09960 (WP_015024541.1, 312 aa)
  beta-D-fructose 6-phosphate + ATP = beta-D-fructose 1,6-bisphosphate + ADP + H(+)
- Fba, Fructose bisphosphate aldolase, class II (COG0191; EC 4.1.2.13): P700755_RS00395 (WP_015022777.1, 355 aa)
  beta-D-fructose 1,6-bisphosphate = D-glyceraldehyde 3-phosphate + dihydroxyacetone phosphate
- TpiA, Triosephosphate isomerase (COG0149; EC 5.3.1.1): P700755_RS16385 (WP_015025746.1, 250 aa)
  D-glyceraldehyde 3-phosphate = dihydroxyacetone phosphate
- GapA, Glyceraldehyde-3-phosphate dehydrogenase (COG0057; EC 1.2.1.12): P700755_RS00495 (WP_015022795.1, 333 aa), P700755_RS15245 (WP_015025537.1, 482 aa), P700755_RS16010 (WP_015025678.1, 331 aa)
  D-glyceraldehyde 3-phosphate + phosphate + NAD(+) = (2R)-3-phospho-glyceroyl phosphate + NADH + H(+)
- Pgk, 3-phosphoglycerate kinase (COG0126; EC 2.7.2.3): P700755_RS08665 (WP_015024303.1, 393 aa)
  (2R)-3-phosphoglycerate + ATP = (2R)-3-phospho-glyceroyl phosphate + ADP
- GpmI, Phosphoglycerate mutase, BPG-independent (COG0696; EC 5.4.2.12): P700755_RS02810 (WP_015023244.1, 506 aa)
  (2R)-2-phosphoglycerate = (2R)-3-phosphoglycerate
- Eno, Enolase (COG0148; EC 4.2.1.11): P700755_RS04585 (WP_015023571.1, 430 aa)
  (2R)-2-phosphoglycerate = phosphoenolpyruvate + H2O
- PykF, Pyruvate kinase (COG0469; EC 2.7.1.40): P700755_RS09470 (WP_015024447.1, 476 aa)
  pyruvate + ATP = phosphoenolpyruvate + ADP + H(+)
Not found in this genome: Glk (COG0837), Hxk (COG5026), OxdD (COG2140), Pfk2 (COG4809), Fba1 (COG3588), FbaB (COG1830), GpmA (COG0588), ApgM (COG3635)
